EMBL GEMs Aerococcus sanguinicola CCUG43001: Murein Recycling
Organism: Aerococcus sanguinicola CCUG43001
4 reactions and 1 gene.
The model file names no subsystems; reactions are grouped by the subsystem or pathway that their identifiers have in BiGG, VMH, KEGG or MetaCyc, so a group may be only a fragment of its pathway.

- D-Alanyl-D-alanine + H2O -> 2 D-Alanine in the periplasm. D alanine D alanine dipeptidase (EC 3.4.13.22), no gene assigned.
- Two linked disacharide tetrapeptide and tripeptide murein units (uncrosslinked, middle of chain) -> N-Acetyl-D-glucosamine(anhydrous)N-Acetylmuramyl-tripeptide + N-Acetyl-D-glucosamine(anhydrous)N-Acetylmuramyl-tetrapeptide in the periplasm. Murein lytic transglycosylase (murein4p3p) (periplasm), encoded by AWM72_RS04710 [WP_067974004_1].
- N-Acetyl-D-glucosamine(anhydrous)N-Acetylmuramyl-tripeptide + H2O -> L-alanine-D-glutamate-meso-2,6-diaminoheptanedioate + N-Acetyl-D-glucosamine(anhydrous)N-Acetylmuramic acid in the periplasm. N-Acetyl-D-glucosamine(anhydrous)N-Acetylmuramyl-tripeptide amidase (periplasm), no gene assigned.
- N-Acetyl-D-glucosamine(anhydrous)N-Acetylmuramyl-tetrapeptide + H2O -> L-alanine-D-glutamate-meso-2,6-diaminoheptanedioate-D-alanine + N-Acetyl-D-glucosamine(anhydrous)N-Acetylmuramic acid in the periplasm. N-Acetyl-D-glucosamine(anhydrous)N-Acetylmuramyl-tetrapeptide amidase (periplasm), no gene assigned.